One subsystem of EMBL GEMs Pelagibaca abyssi JLT2014, a genome-scale metabolic model of Pelagibaca abyssi JLT2014: 53 reactions and 70 genes.
The model file names no subsystems; reactions are grouped by the subsystem or pathway that their identifiers have in BiGG, VMH, KEGG or MetaCyc, so a group may be only a fragment of its pathway.

1. 3  AMP transport inout via proton symport
   3'-AMP [extracellular space] + H+ [extracellular space] <-> H+ [cytosol] + 3'-AMP [cytosol]

2. 3  CMP transport in via proton symport
   3'-cmp [extracellular space] + H+ [extracellular space] <-> H+ [cytosol] + 3'-cmp [cytosol]

3. Guanosine 3  phsophate transport inout via proton symport
   3'-GMP [extracellular space] + H+ [extracellular space] <-> H+ [cytosol] + 3'-GMP [cytosol]

4. 3  UMP transport in via proton symport
   3'-UMP [extracellular space] + H+ [extracellular space] <-> H+ [cytosol] + 3'-UMP [cytosol]

5. L arabinitol transport via passive diffusion
   L Arabinitol [extracellular space] <-> L Arabinitol [cytosol]

6. Calcium efflux  via ABC system, EC 3.6.3, 3.6.3.8
   ATP [cytosol] + Calcium [cytosol] + H2O [cytosol] -> ADP [cytosol] + H+ [cytosol] + Phosphate [cytosol] + Calcium [extracellular space]
   Genes: WP_076698335.1

7. Cadminum transport out via antiport
   Cadmium [cytosol] + H+ [extracellular space] + Potassium [extracellular space] -> H+ [cytosol] + Potassium [cytosol] + Cadmium [extracellular space]
   Genes: WP_076696491.1

8. Choline sulfate transport in via ABC system
   ATP [cytosol] + H2O [cytosol] + Choline sulfate [extracellular space] -> ADP [cytosol] + H+ [cytosol] + Phosphate [cytosol] + Choline sulfate [cytosol]

9. Citrate transport in via Ni complex
   Citrate [extracellular space] + H+ [extracellular space] + Nickel [extracellular space] -> Citrate [cytosol] + H+ [cytosol] + Nickel [cytosol]

10. Copper export via ATPase, EC 3.6.3.4
   ATP [cytosol] + Cu2+ [cytosol] + H2O [cytosol] -> ADP [cytosol] + H+ [cytosol] + Phosphate [cytosol] + Cu2+ [extracellular space]
   Genes: WP_067264436.1 or WP_076705645.1

11. Diacetyl transport out via proton antiport
   H+ [extracellular space] + Diacetyl [cytosol] -> H+ [cytosol] + Diacetyl [extracellular space]

12. D-alanine transport via proton symport
   D-Alanine [extracellular space] + H+ [extracellular space] <-> D-Alanine [cytosol] + H+ [cytosol]
   Genes: WP_076698848.1

13. Dextrin transport in via proton symport
   H+ [extracellular space] + Dextrin [extracellular space] -> H+ [cytosol] + Dextrin [cytosol]

14. D-serine transport via proton symport
   H+ [extracellular space] + D-Serine [extracellular space] <-> H+ [cytosol] + D-Serine [cytosol]
   Genes: WP_076698848.1

15. 1-deoxy-d-xyluose transport
   1-deoxy-D-xylulose [extracellular space] <-> 1-deoxy-D-xylulose [periplasm]

16. Iron (II) transport via ABC system
   ATP [cytosol] + H2O [cytosol] + Fe2+ [extracellular space] -> ADP [cytosol] + Fe2+ [cytosol] + H+ [cytosol] + Phosphate [cytosol]
   Genes: WP_076703620.1 or (WP_076699008.1 and WP_076706009.1) or (WP_076695811.1 and WP_076705168.1 and WP_083716777.1)

17. Iron (III) transport via ABC system, EC 3.6.3.30
   ATP [cytosol] + H2O [cytosol] + Fe3+ [extracellular space] -> ADP [cytosol] + Fe3+ [cytosol] + H+ [cytosol] + Phosphate [cytosol]
   Genes: WP_076699008.1 and WP_076706009.1

18. D-fructose transport via PEP:Pyr PTS
   Phosphoenolpyruvate [cytosol] + D-Fructose [extracellular space] -> D-Fructose 1-phosphate [cytosol] + Pyruvate [cytosol]
   Genes: WP_076699493.1

19. Galactitol transport via PEP:Pyr PTS
   Phosphoenolpyruvate [cytosol] + Galactitol [extracellular space] -> Galactitol 1-phosphate [cytosol] + Pyruvate [cytosol]

20. D-galacturonate transport via proton symport, reversible
   D-Galacturonate [extracellular space] + H+ [extracellular space] <-> D-Galacturonate [cytosol] + H+ [cytosol]
   Genes: WP_083716809.1

21. D-glucose transport via ABC system, EC 3.6.3.17
   ATP [cytosol] + H2O [cytosol] + D-Glucose [extracellular space] -> ADP [cytosol] + D-Glucose [cytosol] + H+ [cytosol] + Phosphate [cytosol]
   Genes: WP_076694212.1 and WP_076694979.1 and WP_076704933.1

22. D-gluconate transport via proton symport, reversible
   D-Gluconate [extracellular space] + H+ [extracellular space] <-> D-Gluconate [cytosol] + H+ [cytosol]

23. D-glucuronate transport via proton symport, reversible
   D-Glucuronate [extracellular space] + H+ [extracellular space] <-> D-Glucuronate [cytosol] + H+ [cytosol]
   Genes: WP_083716809.1

24. L-glutamate transport via ABC system, EC 3.6.3.21
   ATP [cytosol] + H2O [cytosol] + L-Glutamate [extracellular space] -> ADP [cytosol] + L-Glutamate [cytosol] + H+ [cytosol] + Phosphate [cytosol]
   Genes: WP_076697482.1 and WP_076704174.1

25. Glycine transport via ABC system
   ATP [cytosol] + H2O [cytosol] + Glycine [periplasm] -> ADP [cytosol] + Glycine [cytosol] + H+ [cytosol] + Phosphate [cytosol]
   Genes: (WP_076696710.1 and WP_076696712.1 and WP_076696714.1 and WP_076696716.1) or (WP_076704549.1 and WP_076704551.1 and WP_076704565.1 and WP_076704569.1 and WP_076704571.1)

26. Glycine betaine transport via proton symport, reversible
   Glycine betaine [extracellular space] + H+ [extracellular space] <-> Glycine betaine [cytosol] + H+ [cytosol]
   Genes: WP_076703966.1 or WP_083716723.1

27. Sn-Glycerol 3-phosphate transport via ABC system, EC 3.6.3.20
   ATP [cytosol] + H2O [cytosol] + Glycerol 3-phosphate [extracellular space] -> ADP [cytosol] + Glycerol 3-phosphate [cytosol] + H+ [cytosol] + Phosphate [cytosol]
   Genes: (WP_076695810.1 and WP_076695933.1 and WP_076704926.1 and WP_076704928.1) or (WP_076702392.1 and WP_076702395.1 and WP_076702399.1 and WP_076706032.1)

28. Hexadecanoate transport via proton symport
   H+ [periplasm] + Hexadecanoate (n-C16:0) [periplasm] -> H+ [cytosol] + Hexadecanoate (n-C16:0) [cytosol]
   Genes: WP_076705570.1

29. Hexanesulfonate transport via ABC system
   ATP [cytosol] + H2O [cytosol] + Hexanesulfonate [extracellular space] -> ADP [cytosol] + H+ [cytosol] + Phosphate [cytosol] + Hexanesulfonate [cytosol]

30. Ydroxyphenylacetate transport in via proton symporter
   H+ [extracellular space] + 4-Hydroxyphenylacetate [extracellular space] <-> H+ [cytosol] + 4-Hydroxyphenylacetate [cytosol]
   Genes: WP_076694852.1

31. L lysine transport out via proton antiport reversible
   L-Lysine [cytosol] + H+ [extracellular space] -> H+ [cytosol] + L-Lysine [extracellular space]
   Genes: WP_076700611.1

32. Maltose transport via ABC system, EC 3.6.3.19
   ATP [cytosol] + H2O [cytosol] + Maltose [extracellular space] -> ADP [cytosol] + H+ [cytosol] + Maltose [cytosol] + Phosphate [cytosol]
   Genes: WP_076694212.1 and WP_076694979.1 and WP_076704933.1

33. MALTHPabc
   ATP [cytosol] + H2O [cytosol] + Maltoheptaose [extracellular space] -> ADP [cytosol] + H+ [cytosol] + Maltoheptaose [cytosol] + Phosphate [cytosol]
   Genes: WP_076694212.1 and WP_076694979.1 and WP_076704933.1

34. Magnesium transport in/out via permease (no H+)
   Magnesium [extracellular space] -> Magnesium [cytosol]
   Genes: WP_076696791.1 or WP_076705381.1

35. Ammonia ireversible transport (periplasm)
   H+ [periplasm] + Ammonium [periplasm] -> H+ [cytosol] + Ammonium [cytosol]
   Genes: WP_076700885.1 or WP_076705420.1

36. O-antigen unit (O5) translocase
   H+ [periplasm] + Undecaprenyl diphosphate galactose-rhamnose-mannose-abequose-acetyl [cytosol] -> H+ [cytosol] + Undecaprenyl diphosphate galactose-rhamnose-mannose-abequose-acetyl [periplasm]

37. O-antigen unit (O5) translocase
   Undecaprenyl diphosphate galactose-rhamnose-mannose-abequose-acetyl [periplasm] -> Undecaprenyl diphosphate galactose-rhamnose-mannose-abequose-acetyl [extracellular space]

38. Phosphate transport via ABC system, EC 3.6.3.27
   ATP [cytosol] + H2O [cytosol] + Phosphate [extracellular space] -> ADP [cytosol] + H+ [cytosol] + 2 Phosphate [cytosol]
   Genes: WP_076706098.1 or (WP_076704602.1 and WP_076704604.1 and WP_076704606.1 and WP_076706098.1)

39. Phosphate transport in/out via three Na+ symporter
   3 Sodium [extracellular space] + Phosphate [extracellular space] -> 3 Sodium [cytosol] + Phosphate [cytosol]
   Genes: WP_076700762.1

40. Putrescine transport via ABC system, EC 3.6.3.31
   ATP [cytosol] + H2O [cytosol] + Putrescine [extracellular space] -> ADP [cytosol] + H+ [cytosol] + Phosphate [cytosol] + Putrescine [cytosol]
   Genes: (WP_076693996.1 and WP_076694002.1 and WP_076703222.1 and WP_076703225.1) or (WP_076694000.1 and WP_076703222.1 and WP_076705016.1 and WP_076705021.1) or (WP_076698273.1 and WP_076698276.1 and WP_076698279.1 and WP_076705854.1)

41. Agmatine/putrescine antiporter (periplasm)
   Putrescine [cytosol] + Agmatine [periplasm] <-> Agmatine [cytosol] + Putrescine [periplasm]

42. D-ribose transport via ABC system, EC 3.6.3.17
   ATP [cytosol] + H2O [cytosol] + D-Ribose [extracellular space] -> ADP [cytosol] + H+ [cytosol] + Phosphate [cytosol] + D-Ribose [cytosol]
   Genes: WP_076694212.1 and WP_076694979.1 and WP_076704933.1

43. L-serine transport via ABC system (periplasm)
   ATP [cytosol] + H2O [cytosol] + L-Serine [periplasm] -> ADP [cytosol] + H+ [cytosol] + Phosphate [cytosol] + L-Serine [cytosol]
   Genes: WP_076704549.1 and WP_076704551.1 and WP_076704565.1 and WP_076704569.1 and WP_076704571.1

44. Sulfate transport in via proton symport
   H+ [extracellular space] + Sulfate [extracellular space] -> H+ [cytosol] + Sulfate [cytosol]
   Genes: WP_076696141.1 or WP_076696237.1 or WP_076697611.1

45. Spermidine transport via ABC system, EC 3.6.3.31
   ATP [cytosol] + H2O [cytosol] + Spermidine [extracellular space] -> ADP [cytosol] + H+ [cytosol] + Phosphate [cytosol] + Spermidine [cytosol]
   Genes: (WP_076693996.1 and WP_076694002.1 and WP_076703222.1 and WP_076703225.1) or (WP_076694000.1 and WP_076703222.1 and WP_076705016.1 and WP_076705021.1)

46. Sulfur diffusion
   Sulfur [extracellular space] <-> Sulfur [cytosol]
   Genes: none (spontaneous)

47. Succinate efflux via proton symport
   H+ [cytosol] + Succinate [cytosol] -> H+ [extracellular space] + Succinate [extracellular space]

48. Sucrose ABC transporter (periplasm)
   ATP [cytosol] + H2O [cytosol] + Sucrose [periplasm] -> ADP [cytosol] + H+ [cytosol] + Phosphate [cytosol] + Sucrose [cytosol]
   Genes: WP_076704832.1 and WP_076704841.1 and WP_076704843.1 and WP_076704933.1

49. Trehalose  transport via ABC system
   ATP [cytosol] + H2O [cytosol] + Trehalose [extracellular space] -> ADP [cytosol] + H+ [cytosol] + Phosphate [cytosol] + Trehalose [cytosol]
   Genes: WP_076694212.1 and WP_076694979.1 and WP_076704933.1

50. Trehalose transport via PEP:Pyr PTS, EC 2.7.1.69
   Phosphoenolpyruvate [cytosol] + Trehalose [extracellular space] -> Pyruvate [cytosol] + Alpha,alpha'-Trehalose 6-phosphate [cytosol]

51. Xanthine transport in via proton symport
   H+ [extracellular space] + Xanthine [extracellular space] -> H+ [cytosol] + Xanthine [cytosol]
   Genes: WP_076700112.1

52. D-xylose transport via ABC system
   ATP [cytosol] + H2O [cytosol] + D-Xylose [extracellular space] -> ADP [cytosol] + H+ [cytosol] + Phosphate [cytosol] + D-Xylose [cytosol]
   Genes: (WP_076694212.1 and WP_076694979.1 and WP_076704933.1) or (WP_076694272.1 and WP_076694595.1 and WP_076695440.1)

53. Zinc transport out via antiport
   Zinc [cytosol] + H+ [extracellular space] + Potassium [extracellular space] -> H+ [cytosol] + Potassium [cytosol] + Zinc [extracellular space]
   Genes: WP_076696491.1

Subsystem: Transport